EMBL GEMs Levyella massiliensis 9403326: Butanoate metabolism
Organism: Levyella massiliensis 9403326
3 reactions and 1 gene.
The model file names no subsystems; reactions are grouped by the subsystem or pathway that their identifiers have in BiGG, VMH, KEGG or MetaCyc, so a group may be only a fragment of its pathway.

reaction | equation | compartment | EC | gene rule | PMID
Butyrate kinase | ATP + Butyrate (n-C4:0) => ADP + Butanoyl phosphate | cytosol | 2.7.2.7 | - | -
Phosphate butyryltransferase | Butanoyl-CoA + Phosphate <=> CoA + Butanoyl phosphate | cytosol | 2.3.1.19 | WP_019190646.1 | -
HCO3 equilibration reaction | CO2 + H2O <=> H+ + Bicarbonate | cytosol | 4.2.1.1 | none (spontaneous) | -